Organism: Elaeis guineensis
Source: MapMan bin assignment (PLAZA 5.0)

Genes assigned to this bin (1):
- p5.00_sc00003_p0278

MapMan bin: Chromatin organisation > DNA methylation > RNA-directed DNA methylation (RdDM) pathway > RNA polymerase-IV/V auxiliary factor (RDM4)
Identifier: 12.5.1.6
Parent bin: Chromatin organisation > DNA methylation > RNA-directed DNA methylation (RdDM) pathway
